Organism: Eucalyptus grandis
Source: MapMan bin assignment (PLAZA 5.0)

Genes assigned to this bin (1):
- LOC104454049 (calcium and calcium/calmodulin-dependent serine/threonine-protein kinase)

MapMan bin: Protein modification > phosphorylation > CAMK protein kinase superfamily > protein kinase (CCaMK)
Identifier: 18.4.5.8
Parent bin: Protein modification > phosphorylation > CAMK protein kinase superfamily
